Organism: Candidatus Nitrospira nitrificans. Proteins placed by automatic annotation (unreviewed entries).

Sub-pathway: L-valine from pyruvate
Step 1 of 4: acetolactate synthase (EC 2.2.1.6). Genes: ilvH (COMA2_50128, A0A0S4LLR1), ilvI (COMA2_50127, A0A0S4LM13)
  2 pyruvate + H(+) = (2S)-2-acetolactate + CO2 [RHEA:25249]
Step 2 of 4: ketol-acid reductoisomerase (NADP(+)) (EC 1.1.1.86); ketol-acid reductoisomerase [NAD(P)(+)] (EC 1.1.1.383). Genes: ilvC (COMA2_50129, A0A0S4LNL9)
  (2R)-2,3-dihydroxy-3-methylbutanoate + NADP(+) = (2S)-2-acetolactate + NADPH + H(+) [RHEA:22068]
  (2R,3R)-2,3-dihydroxy-3-methylpentanoate + NADP(+) = (S)-2-ethyl-2-hydroxy-3-oxobutanoate + NADPH + H(+) [RHEA:13493]
Step 3 of 4: dihydroxy-acid dehydratase (EC 4.2.1.9). Genes: ilvD (COMA2_240057, A0A0S4LGA5)
  (2R)-2,3-dihydroxy-3-methylbutanoate = 3-methyl-2-oxobutanoate + H2O [RHEA:24809]
  (2R,3R)-2,3-dihydroxy-3-methylpentanoate = (S)-3-methyl-2-oxopentanoate + H2O [RHEA:27694]
Step 4 of 4: branched-chain-amino-acid transaminase (EC 2.6.1.42). Genes: ilvE (COMA2_120120, A0A0S4LDL0)
  L-leucine + 2-oxoglutarate = 4-methyl-2-oxopentanoate + L-glutamate [RHEA:18321]
  L-valine + 2-oxoglutarate = 3-methyl-2-oxobutanoate + L-glutamate [RHEA:24813]
  L-isoleucine + 2-oxoglutarate = (S)-3-methyl-2-oxopentanoate + L-glutamate [RHEA:24801]

Pathway: L-valine biosynthesis (amino-acid biosynthesis) in Candidatus Nitrospira nitrificans.
